AGORA2 Nevskia ramosa DSM 11499: Purine synthesis
Organism: Nevskia ramosa DSM 11499
12 reactions and 12 genes.
Reactions are grouped by the subsystem they have in other AGORA2 strains.

1. adenylsuccinate lyase, EC 4.3.2.2
   N6-(1,2-Dicarboxyethyl)-AMP <=> AMP + Fumarate  (cytoplasm)
   Genes: g.207204.CDS.3578 or g.207204.CDS.3578

2. adenylosuccinate lyase, EC 4.3.2.2
   (S)-2-[5-Amino-1-(5-phospho-D-ribosyl)imidazole-4-carboxamido]succinate <=> 5-Amino-1-(5-Phospho-D-ribosyl)imidazole-4-carboxamide + Fumarate  (cytoplasm)
   Genes: g.207204.CDS.3578 or g.207204.CDS.3578

3. Phosphoribosylaminoimidazolecarboxamide Formyltransferase, EC 2.1.2.3
   10-Formyltetrahydrofolate + 5-Amino-1-(5-Phospho-D-ribosyl)imidazole-4-carboxamide <=> 5-Formamido-1-(5-phospho-D-ribosyl)imidazole-4-carboxamide + 5,6,7,8-Tetrahydrofolate  (cytoplasm)
   Genes: g.207204.CDS.2983 and g.207204.CDS.2983

4. IMP Cyclohydrolase, EC 2.1.2.3, 3.5.4.10
   Water + IMP <=> 5-Formamido-1-(5-phospho-D-ribosyl)imidazole-4-carboxamide  (cytoplasm)
   Genes: g.207204.CDS.2983 and g.207204.CDS.2983

5. Glutamine Phosphoribosyldiphosphate Amidotransferase, EC 2.4.2.14
   L-glutamine + Water + 5-Phospho-alpha-D-ribose 1-diphosphate => L-glutamate + Diphosphate + 5-Phospho-beta-D-ribosylamine  (cytoplasm)
   Genes: g.207204.CDS.2345 or g.207204.CDS.755

6. phosphoribosylglycinamide synthetase, EC 6.3.4.13
   ATP + Glycine + 5-Phospho-beta-D-ribosylamine => ADP + N1-(5-Phospho-D-ribosyl)glycinamide + proton + hydrogenphosphate  (cytoplasm)
   Genes: g.207204.CDS.1829

7. phosphoribosylglycinamide formyltransferase, irreversible, EC 2.1.2.2
   10-Formyltetrahydrofolate + N1-(5-Phospho-D-ribosyl)glycinamide => N2-Formyl-N1-(5-phospho-D-ribosyl)glycinamide + proton + 5,6,7,8-Tetrahydrofolate  (cytoplasm)
   Genes: g.207204.CDS.2913 or g.207204.CDS.2913

8. Phosphoribosylformylglycinamidine Synthase, EC 6.3.5.3
   ATP + N2-Formyl-N1-(5-phospho-D-ribosyl)glycinamide + L-glutamine + Water => ADP + 2-(Formamido)-N1-(5-phospho-D-ribosyl)acetamidine + L-glutamate + proton + hydrogenphosphate  (cytoplasm)
   Genes: g.207204.CDS.3869 and unknown gene and g.207204.CDS.3869

9. phosphoribosylaminoimidazole synthase, EC 6.3.3.1
   ATP + 2-(Formamido)-N1-(5-phospho-D-ribosyl)acetamidine => ADP + 5-amino-1-(5-phospho-D-ribosyl)imidazole + 2 proton + hydrogenphosphate  (cytoplasm)
   Genes: g.207204.CDS.2037 or g.207204.CDS.2037

10. Phosphoribosylaminoimidazole carboxylase, EC 4.1.1.21
   5-amino-1-(5-phospho-D-ribosyl)imidazole + ATP + Bicarbonate => 5-amino-1-(5-phospho-D-ribosyl)imidazole-4-carboxylate + ADP + proton + hydrogenphosphate  (cytoplasm)
   Genes: g.207204.CDS.2837 and g.207204.CDS.2710

11. phosphoribosylaminoimidazolesuccinocarboxamide synthase, EC 6.3.2.6
   5-amino-1-(5-phospho-D-ribosyl)imidazole-4-carboxylate + L-aspartate + ATP => (S)-2-[5-Amino-1-(5-phospho-D-ribosyl)imidazole-4-carboxamido]succinate + ADP + proton + hydrogenphosphate  (cytoplasm)
   Genes: g.207204.CDS.754 or g.207204.CDS.2037

12. GAR transformylase-T, EC 2.1.2.-
   ATP + Formate + N1-(5-Phospho-D-ribosyl)glycinamide => ADP + N2-Formyl-N1-(5-phospho-D-ribosyl)glycinamide + proton + hydrogenphosphate  (cytoplasm)
   Genes: g.207204.CDS.1483